A KEGG organism pathway
Organism: Clostridium chauvoei (Prokaryotes > Bacteria > Clostridia > Clostridium)
Projected from a reference pathway through KEGG orthologs, so not all of it need apply to this organism.

Reactions:
- Acetyl-CoA => Acetoacetyl-CoA. 2 Acetyl-CoA <=> CoA + Acetoacetyl-CoA (R00238, EC 2.3.1.9). Catalysed by acetyl-CoA C-acetyltransferase: BTM20_12120.
- Hydrogen peroxide => Oxygen. 2 Hydrogen peroxide <=> Oxygen + 2 H2O (R00009, EC 1.11.1.6). Catalysed by catalase: BTM20_08770.
- Glycine => L-Serine. 5,10-Methylenetetrahydrofolate + Glycine + H2O <=> Tetrahydrofolate + L-Serine (R00945, EC 2.1.2.1). Catalysed by glycine hydroxymethyltransferase: BTM20_08775.
- L-Glutamate => L-Glutamine. ATP + L-Glutamate + Ammonia <=> ADP + Orthophosphate + L-Glutamine (R00253, EC 6.3.1.2). Catalysed by glutamine synthetase: BTM20_00340.
- D-Glycerate => 2-Phospho-D-glycerate. D-Glycerate + ATP <=> 2-Phospho-D-glycerate + ADP (R08572, EC 2.7.1.165). Catalysed by glycerate 2-kinase: BTM20_10025.
- 4-Hydroxy-2-oxoglutarate <=> Pyruvate + Glyoxylate (R00470, EC 4.1.3.42). Catalysed by 2-dehydro-3-deoxyphosphogluconate aldolase / (4S)-4-hydroxy-2-oxoglutarate aldolase: BTM20_11290.

This pathway is Glyoxylate and dicarboxylate metabolism - Clostridium chauvoei.
KEGG pathway cchv00630
Class: Metabolism > Carbohydrate metabolism
